1,4-dihydroxy-2-naphthoate biosynthesis in Plantibacter flavus

Class: Quinol/quinone metabolism. Proteins placed by automatic annotation (unreviewed entries).

Sub-pathway: 1,4-dihydroxy-2-naphthoate from chorismate
Step 2 of 7: 2-succinyl-5-enolpyruvyl-6-hydroxy-3-cyclohexene-1-carboxylic-acid synthase (EC 2.2.1.9). Genes: menD (EDD42_3020, A0A3N2C5Y7)
  isochorismate + 2-oxoglutarate + H(+) = 5-enolpyruvoyl-6-hydroxy-2-succinyl-cyclohex-3-ene-1-carboxylate + CO2 [RHEA:25593]
Step 4 of 7: o-succinylbenzoate synthase (EC 4.2.1.113). Genes: menC (EDD42_3028, A0A3N2C5Y1)
  (1R,6R)-6-hydroxy-2-succinyl-cyclohexa-2,4-diene-1-carboxylate = 2-succinylbenzoate + H2O [RHEA:10196]
Step 6 of 7: 1,4-dihydroxy-2-naphthoyl-CoA synthase (EC 4.1.3.36). Genes: menB (EDD42_3026, A0A1S7BC89)
  2-succinylbenzoyl-CoA + H(+) = 1,4-dihydroxy-2-naphthoyl-CoA + H2O [RHEA:26562]
